Entner-Doudoroff pathway in Aquibium carbonis

Class: Carbohydrate metabolism. Proteins placed by automatic annotation (unreviewed entries).

Member: phosphogluconate dehydratase (EC 4.2.1.12). Genes: edd (EJC49_07300, A0A3R9YAW6)
  6-phospho-D-gluconate = 2-dehydro-3-deoxy-6-phospho-D-gluconate + H2O [RHEA:17277]
